Phosphatidylglycerol biosynthesis in Thermoanaerobacter brockii subsp. finnii Ako-1

Class: Phospholipid metabolism. Proteins placed by automatic annotation (unreviewed entries).

Sub-pathway: phosphatidylglycerol from CDP-diacylglycerol
Step 1 of 2: CDP-diacylglycerol--glycerol-3-phosphate 1-phosphatidyltransferase (EC 2.7.8.5). Genes: Thebr_1222 (E8UT06), Thebr_1577 (E8UUU5)
  a CDP-1,2-diacyl-sn-glycerol + sn-glycerol 3-phosphate = a 1,2-diacyl-sn-glycero-3-phospho-(1'-sn-glycero-3'-phosphate) + CMP + H(+) [RHEA:12593]
